L-alanine degradation via transaminase pathway in Lipotes vexillifer

Class: Amino-acid degradation. Proteins placed by automatic annotation (unreviewed entries).

Sub-pathway: pyruvate from L-alanine
Step 1 of 1: alanine transaminase (EC 2.6.1.2). Genes: GPT2 (A0A340WNW3), GPT (A0A340XWK0)
  L-alanine + 2-oxoglutarate = pyruvate + L-glutamate [RHEA:19453]
